CTP biosynthesis via salvage pathway in Baia soyae

Class: Pyrimidine metabolism. Proteins placed by automatic annotation (unreviewed entries).

Sub-pathway: CTP from cytidine
Step 1 of 3: uridine/cytidine kinase (EC 2.7.1.48). Genes: udk (EDD57_14020, A0A4R2RN67)
  uridine + ATP = UMP + ADP + H(+) [RHEA:16825]
  cytidine + ATP = CMP + ADP + H(+) [RHEA:24674]
